MapMan bin: RNA biosynthesis > RNA polymerase III-dependent transcription > TFIIIc transcription factor complex > promotor-binding component TFC3
Species: Manihot esculenta
Database: MapMan bin assignment (MapMan store resource 540)
Identifier: 15.4.4.3
Parent bin: RNA biosynthesis > RNA polymerase III-dependent transcription > TFIIIc transcription factor complex

Genes assigned to this bin (1):
- LOC110626726 (uncharacterized LOC110626726)
